AGORA2 Clostridium stercorarium subsp stercorarium DSM 8532: Transport, extracellular (part 1 of 3)
Organism: Clostridium stercorarium subsp stercorarium DSM 8532
445 reactions and 89 genes.

1. Glucuronate transport in via proton symport (in),1-hydroxy S-ibuprofen-glucuronide (1HIBUPGLU_St2)
   1-hydroxy S-ibuprofen-glucuronide [extracellular space] + H+ [extracellular space] => 1-hydroxy S-ibuprofen-glucuronide [cytosol] + H+ [cytosol]

2. beta-glucuronidase reaction product export,1-hydroxy S-ibuprofen (1HIBUP_Ste)
   1-hydroxy S-ibuprofen [cytosol] => 1-hydroxy S-ibuprofen [extracellular space]

3. Glucuronate transport in via proton symport 1-OH-midazolam-glucuronide (1HMDGLUCt2)
   1-OH-midazolam-glucuronide [extracellular space] + H+ [extracellular space] => 1-OH-midazolam-glucuronide [cytosol] + H+ [cytosol]

4. beta-glucuronidase reaction product export 1-OH-midazolam (1OHMDZte)
   1-OH-midazolam [cytosol] => 1-OH-midazolam [extracellular space]

5. Glucuronate transport in via proton symport 2-hydroxy-atorvastatin-acyl-glucuronide (2HATVACIDGLUCt2)
   2-hydroxy-atorvastatin-acyl-glucuronide [extracellular space] + H+ [extracellular space] => 2-hydroxy-atorvastatin-acyl-glucuronide [cytosol] + H+ [cytosol]

6. beta-glucuronidase reaction product export 2-hydroxy-atorvastatin-acid / ortho-hydroxy-atorvastatin acid (2HATVACIDte)
   2-hydroxy-atorvastatin-acid / ortho-hydroxy-atorvastatin acid [cytosol] => 2-hydroxy-atorvastatin-acid / ortho-hydroxy-atorvastatin acid [extracellular space]

7. Glucuronate transport in via proton symport 2-hydroxy-atorvastatin-lactone-glucuronide (2HATVLACGLUCt2)
   2-hydroxy-atorvastatin-lactone-glucuronide [extracellular space] + H+ [extracellular space] => 2-hydroxy-atorvastatin-lactone-glucuronide [cytosol] + H+ [cytosol]

8. beta-glucuronidase reaction product export 2-hydroxy-atorvastatin-lactone / ortho-hydroxy-atorvastatin lactone (2HATVLACte)
   2-hydroxy-atorvastatin-lactone / ortho-hydroxy-atorvastatin lactone [cytosol] => 2-hydroxy-atorvastatin-lactone / ortho-hydroxy-atorvastatin lactone [extracellular space]

9. Glucuronate transport in via proton symport (in),2-hydroxy S-ibuprofen-glucuronide (2HIBUPGLU_St2)
   2-hydroxy S-ibuprofen-glucuronide [extracellular space] + H+ [extracellular space] => 2-hydroxy S-ibuprofen-glucuronide [cytosol] + H+ [cytosol]

10. beta-glucuronidase reaction product export,2-hydroxy-S-ibuprofen (2HIBUP_Ste)
   2-hydroxy-S-ibuprofen [cytosol] => 2-hydroxy-S-ibuprofen [extracellular space]

11. Glucuronate transport in via proton symport 2-Hydroxy Carbamazepine Glucuronide (2OH_CBZ_GLCt2)
   2-Hydroxy Carbamazepine Glucuronide [extracellular space] + H+ [extracellular space] => 2-Hydroxy Carbamazepine Glucuronide [cytosol] + H+ [cytosol]

12. beta-glucuronidase reaction product export 2-Hydroxycarbamazepine (2OH_CBZte)
   2-Hydroxycarbamazepine [cytosol] => 2-Hydroxycarbamazepine [extracellular space]

13. Glucuronate transport in via proton symport 2-Hydroxymetronidazole Glucuronide (2OH_MTZ_GLCt2)
   2-Hydroxymetronidazole Glucuronide [extracellular space] + H+ [extracellular space] => 2-Hydroxymetronidazole Glucuronide [cytosol] + H+ [cytosol]

14. beta-glucuronidase reaction product export 2-Hydroxymetronidazole (2OH_MTZte)
   2-Hydroxymetronidazole [cytosol] => 2-Hydroxymetronidazole [extracellular space]

15. Glucuronate transport in via proton symport (in),3-hydroxy S-ibuprofen-glucuronide (3HIBUPGLU_St2)
   3-hydroxy S-ibuprofen-glucuronide [extracellular space] + H+ [extracellular space] => 3-hydroxy S-ibuprofen-glucuronide [cytosol] + H+ [cytosol]

16. beta-glucuronidase reaction product export,3-hydroxy S-ibuprofen (3HIBUP_Ste)
   3-hydroxy S-ibuprofen [cytosol] => 3-hydroxy S-ibuprofen [extracellular space]

17. beta-glucuronidase reaction product export 3-methoxy-acetaminophen (3MEACMPte)
   3-methoxy-acetaminophen [cytosol] => 3-methoxy-acetaminophen [extracellular space]

18. Glucuronate transport in via proton symport 3-Hydroxy Carbamazepine Glucuronide (3OH_CBZ_GLCt2)
   3-Hydroxy Carbamazepine Glucuronide [extracellular space] + H+ [extracellular space] => 3-Hydroxy Carbamazepine Glucuronide [cytosol] + H+ [cytosol]

19. beta-glucuronidase reaction product export 3-Hydroxycarbamazepine (3OH_CBZte)
   3-Hydroxycarbamazepine [cytosol] => 3-Hydroxycarbamazepine [extracellular space]

20. Glucuronate transport in via proton symport 3-Hydroxydesloratadine Glucuronide (3OH_DLOR_GLCt2)
   3-Hydroxydesloratadine Glucuronide [extracellular space] + H+ [extracellular space] => 3-Hydroxydesloratadine Glucuronide [cytosol] + H+ [cytosol]

21. beta-glucuronidase reaction product export 3-Hydroxydesloratadine (3OH_DLORte)
   3-Hydroxydesloratadine [cytosol] => 3-Hydroxydesloratadine [extracellular space]

22. Glucuronate transport in via proton symport 3-Hydroxy N-Desethylamiodarone Glucuronide (3-Hydroxy_MDEA_Glc) (M15) (3OH_MDEA_GLCt2)
   3-Hydroxy N-Desethylamiodarone Glucuronide (3-Hydroxy_MDEA_Glc) (M15) [extracellular space] + H+ [extracellular space] => 3-Hydroxy N-Desethylamiodarone Glucuronide (3-Hydroxy_MDEA_Glc) (M15) [cytosol] + H+ [cytosol]

23. beta-glucuronidase reaction product export 3-Hydroxy N-Desethylamiodarone (3-Hydroxy_MDEA) (M8) (3OH_MDEAte)
   3-Hydroxy N-Desethylamiodarone (3-Hydroxy_MDEA) (M8) [cytosol] => 3-Hydroxy N-Desethylamiodarone (3-Hydroxy_MDEA) (M8) [extracellular space]

24. Glucuronate transport in via proton symport 3-Hydroxymorphinan O-Glucuronide (3OH_MXN_GLCt2)
   3-Hydroxymorphinan O-Glucuronide [extracellular space] + H+ [extracellular space] => 3-Hydroxymorphinan O-Glucuronide [cytosol] + H+ [cytosol]

25. beta-glucuronidase reaction product export 3-Hydroxymorphinan (3OH_MXNte)
   3-Hydroxymorphinan [cytosol] => 3-Hydroxymorphinan [extracellular space]

26. Glucuronate transport in via proton symport 4-Dehydroxytempol 1-O-Glucuronide (4DH_TPNO_1GLCt2)
   4-Dehydroxytempol 1-O-Glucuronide [extracellular space] + H+ [extracellular space] => 4-Dehydroxytempol 1-O-Glucuronide [cytosol] + H+ [cytosol]

27. beta-glucuronidase reaction product export 4-Dehydroxytempol (4DH_TPNOte)
   4-Dehydroxytempol [cytosol] => 4-Dehydroxytempol [extracellular space]

28. Glucuronate transport in via proton symport 4-OH-midazolam-glucuronide (4HMDGLUCt2)
   4-OH-midazolam-glucuronide [extracellular space] + H+ [extracellular space] => 4-OH-midazolam-glucuronide [cytosol] + H+ [cytosol]

29. beta-glucuronidase reaction product export 4-OH-midazolam (4OHMDZte)
   4-OH-midazolam [cytosol] => 4-OH-midazolam [extracellular space]

30. Glucuronate transport in via proton symport 4-Hydroxydiclofenac Glucuronide (4OH_DCF_GLCt2)
   4-Hydroxydiclofenac Glucuronide [extracellular space] + H+ [extracellular space] => 4-Hydroxydiclofenac Glucuronide [cytosol] + H+ [cytosol]

31. beta-glucuronidase reaction product export 4-Hydroxydiclofenac (4OH_DCFte)
   4-Hydroxydiclofenac [cytosol] => 4-Hydroxydiclofenac [extracellular space]

32. Glucuronate transport in via proton symport 4-Hydroxybenzyl Ketoprofen Glucuronide (4OH_KP_GLCt2)
   4-Hydroxybenzyl Ketoprofen Glucuronide [extracellular space] + H+ [extracellular space] => 4-Hydroxybenzyl Ketoprofen Glucuronide [cytosol] + H+ [cytosol]

33. beta-glucuronidase reaction product export 4-Hydroxybenzyl Ketoprofen (4OH_KPte)
   4-Hydroxybenzyl Ketoprofen [cytosol] => 4-Hydroxybenzyl Ketoprofen [extracellular space]

34. Glucuronate transport in via proton symport 4-Hydroxy Levamisole Glucuronide (4OH_LEVOLE_GLCt2)
   4-Hydroxy Levamisole Glucuronide [extracellular space] + H+ [extracellular space] => 4-Hydroxy Levamisole Glucuronide [cytosol] + H+ [cytosol]

35. beta-glucuronidase reaction product export 4-Hydroxy Levamisole (M1) (4OH_LEVOLEte)
   4-Hydroxy Levamisole (M1) [cytosol] => 4-Hydroxy Levamisole (M1) [extracellular space]

36. Glucuronate transport in via proton symport 4-Hydroxymethamphetamine Glucuronide (4OH_METH_GLCt2)
   4-Hydroxymethamphetamine Glucuronide [extracellular space] + H+ [extracellular space] => 4-Hydroxymethamphetamine Glucuronide [cytosol] + H+ [cytosol]

37. beta-glucuronidase reaction product export 4-Hydroxymethamphetamine (4OH_METHte)
   4-Hydroxymethamphetamine [cytosol] => 4-Hydroxymethamphetamine [extracellular space]

38. Glucuronate transport in via proton symport 4-Hydroxypropranolol Glucuronide (4OH_PROPL_GLCt2)
   4-Hydroxypropranolol Glucuronide [extracellular space] + H+ [extracellular space] => 4-Hydroxypropranolol Glucuronide [cytosol] + H+ [cytosol]

39. beta-glucuronidase reaction product export 4-Hydroxypropanolol (4OH_PROPLte)
   4-Hydroxypropanolol [cytosol] => 4-Hydroxypropanolol [extracellular space]

40. Glucuronate transport in via proton symport 4-Hydroxy Triazolam Glucuronide (4OH_TRZ_GLCt2)
   4-Hydroxy Triazolam Glucuronide [extracellular space] + H+ [extracellular space] => 4-Hydroxy Triazolam Glucuronide [cytosol] + H+ [cytosol]

41. beta-glucuronidase reaction product export 4-Hydroxytriazolam (4OH_TRZte)
   4-Hydroxytriazolam [cytosol] => 4-Hydroxytriazolam [extracellular space]

42. Glucuronate transport in via proton symport 4-Hydroxyvoriconazole Glucuronide (4OH_VCZ_GLCt2)
   4-Hydroxyvoriconazole Glucuronide [extracellular space] + H+ [extracellular space] => 4-Hydroxyvoriconazole Glucuronide [cytosol] + H+ [cytosol]

43. beta-glucuronidase reaction product export 4-Hydroxyvoriconazole (4OH_VCZte)
   4-Hydroxyvoriconazole [cytosol] => 4-Hydroxyvoriconazole [extracellular space]

44. Transport of 5-S-Methyl-5-Thioadenosine (5MTAte)
   5-Methylthioadenosine [extracellular space] <=> 5-Methylthioadenosine [cytosol]
   MetaNetX MNXR95087

45. Glucuronate transport in via proton symport 5-hydroxy-fluvastatin-glucuronide (5OHFVSGLUt2)
   5-hydroxy-fluvastatin-glucuronide [extracellular space] + H+ [extracellular space] => 5-hydroxy-fluvastatin-glucuronide [cytosol] + H+ [cytosol]

46. beta-glucuronidase reaction product export 5-hydroxy-fluvastatin (5OHFVSte)
   5-hydroxy-fluvastatin [cytosol] => 5-hydroxy-fluvastatin [extracellular space]

47. Glucuronate transport in via proton symport 5-Hydroxy-Sulfapyridine-O-Glucuronide (5OH_SULFP_GLCt2)
   5-Hydroxy-Sulfapyridine-O-Glucuronide [extracellular space] + H+ [extracellular space] => 5-Hydroxy-Sulfapyridine-O-Glucuronide [cytosol] + H+ [cytosol]

48. beta-glucuronidase reaction product export 5-Hydroxy-Sulfapyridine (5OH_SULFPte)
   5-Hydroxy-Sulfapyridine [cytosol] => 5-Hydroxy-Sulfapyridine [extracellular space]

49. Glucuronate transport in via proton symport 6-beta-OH-gliclazide-glucuronide (6BHGLZGLCt2)
   6-beta-OH-gliclazide-glucuronide [extracellular space] + H+ [extracellular space] => 6-beta-OH-gliclazide-glucuronide [cytosol] + H+ [cytosol]

50. beta-glucuronidase reaction product export 6-beta-OH-gliclazide (6BHGLZte)
   6-beta-OH-gliclazide [cytosol] => 6-beta-OH-gliclazide [extracellular space]

51. Glucuronate transport in via proton symport 6-hydroxy-fluvastatin-glucuronide (6OHFVSGLUt2)
   6-hydroxy-fluvastatin-glucuronide [extracellular space] + H+ [extracellular space] => 6-hydroxy-fluvastatin-glucuronide [cytosol] + H+ [cytosol]

52. beta-glucuronidase reaction product export 6-hydroxy-fluvastatin (6OHFVSte)
   6-hydroxy-fluvastatin [cytosol] => 6-hydroxy-fluvastatin [extracellular space]

53. Glucuronate transport in via proton symport (in),7-beta-OH-gliclazide-glucuronide (7BHGLZGLCt2)
   7-beta-OH-gliclazide-glucuronide [extracellular space] + H+ [extracellular space] => 7-beta-OH-gliclazide-glucuronide [cytosol] + H+ [cytosol]

54. beta-glucuronidase reaction product export,7-beta-OH-gliclazide (7BHGLZte)
   7-beta-OH-gliclazide [cytosol] => 7-beta-OH-gliclazide [extracellular space]

55. Glucuronate transport in via proton symport 7-hydroxy-Efavirenz Glucuronide (7OH_EFV_GLCt2)
   7-hydroxy-Efavirenz Glucuronide [extracellular space] + H+ [extracellular space] => 7-hydroxy-Efavirenz Glucuronide [cytosol] + H+ [cytosol]

56. beta-glucuronidase reaction product export 7-hydroxy-Efavirenz (7OH_EFVte)
   7-hydroxy-Efavirenz [cytosol] => 7-hydroxy-Efavirenz [extracellular space]

57. Glucuronate transport in via proton symport 8 14-Dihydroxyefavirenz Glucuronide (814DIOH_EFV_GLCt2)
   8,14-Dihydroxyefavirenz Glucuronide [extracellular space] + H+ [extracellular space] => 8,14-Dihydroxyefavirenz Glucuronide [cytosol] + H+ [cytosol]

58. beta-glucuronidase reaction product export 8 14-Dihydroxyefavirenz (814DIOH_EFVte)
   8,14-Dihydroxyefavirenz [cytosol] => 8,14-Dihydroxyefavirenz [extracellular space]

59. Glucuronate transport in via proton symport 8-hydroxy-Efavirenz Glucuronide (8OH_EFV_GLCt2)
   8-hydroxy-Efavirenz Glucuronide [extracellular space] + H+ [extracellular space] => 8-hydroxy-Efavirenz Glucuronide [cytosol] + H+ [cytosol]

60. beta-glucuronidase reaction product export 8-hydroxy-Efavirenz (8OH_EFVte)
   8-hydroxy-Efavirenz [cytosol] => 8-hydroxy-Efavirenz [extracellular space]

61. Acetaldehyde Reversible Transport (ACALDt)
   Acetaldehyde [extracellular space] <=> Acetaldehyde [cytosol]
   MetaNetX MNXR95212

62. Glucuronate transport in via proton symport Acetaminophen glucuronide (ACMPGLUt2)
   Acetaminophen glucuronide [extracellular space] + H+ [extracellular space] => Acetaminophen glucuronide [cytosol] + H+ [cytosol]

63. Glucuronate transport in via proton symport Acetaminophen Glucuronide (ACMP_GLCt2)
   Acetaminophen Glucuronide [extracellular space] + H+ [extracellular space] => Acetaminophen Glucuronide [cytosol] + H+ [cytosol]

64. beta-glucuronidase reaction product export Acetaminophen (ACMPte)
   acetaminophen/ paracetamol [cytosol] => acetaminophen/ paracetamol [extracellular space]

65. Glucuronate transport in via proton symport Acetyl 4-Aminobenzoylglycine Glucuronide (AC_AMN_B_GLY_GLCt2)
   Acetyl 4-Aminobenzoylglycine Glucuronide [extracellular space] + H+ [extracellular space] => Acetyl 4-Aminobenzoylglycine Glucuronide [cytosol] + H+ [cytosol]

66. beta-glucuronidase reaction product export Acetyl 4-Aminobenzoylglycine (AC_AMN_B_GLYte)
   Acetyl 4-Aminobenzoylglycine [cytosol] => Acetyl 4-Aminobenzoylglycine [extracellular space]

67. acetate transporter (ACtr)
   Acetate [extracellular space] <=> Acetate [cytosol]

68. Adenosylcobalamin transport via ABC system (ADOCBLabc)
   Adenosylcobalamin [extracellular space] + ATP [cytosol] + H2O [cytosol] => Adenosylcobalamin [cytosol] + ADP [cytosol] + H+ [cytosol] + phosphate [cytosol]
   Genes: CLST_RS10410 and CLST_RS10415 and unknown gene
   MetaNetX MNXR79875

69. L-alanyl-L-aspartate transport via ABC system (ALAASPabc)
   L-alanyl-L-aspartate [extracellular space] + ATP [cytosol] + H2O [cytosol] => ADP [cytosol] + L-alanyl-L-aspartate [cytosol] + H+ [cytosol] + phosphate [cytosol]
   Genes: (CLST_RS03545 or CLST_RS04235 or CLST_RS11755 or CLST_RS00290) or (CLST_RS11765 or CLST_RS00280 or CLST_RS04225 or CLST_RS03535) or (CLST_RS03540 or CLST_RS11760 or CLST_RS04230 or CLST_RS00285) or (CLST_RS11750 or CLST_RS00270 or CLST_RS03525)
   MetaNetX MNXR66728

70. L-alanyl-L-glutamine transport via ABC system (ALAGLNabc)
   L-alanyl-L-glutamine [extracellular space] + ATP [cytosol] + H2O [cytosol] => ADP [cytosol] + L-alanyl-L-glutamine [cytosol] + H+ [cytosol] + phosphate [cytosol]
   Genes: (CLST_RS11755 or CLST_RS00290 or CLST_RS03545 or CLST_RS04235) or (CLST_RS03535 or CLST_RS00280 or CLST_RS04225 or CLST_RS11765) or (CLST_RS11760 or CLST_RS04230 or CLST_RS03540 or CLST_RS00285) or (CLST_RS11750 or CLST_RS00270 or CLST_RS03525)
   MetaNetX MNXR66733

71. L-alanyl-L-glutamate transport via ABC system (ALAGLUabc)
   L-alanyl-L-glutamate [extracellular space] + ATP [cytosol] + H2O [cytosol] => ADP [cytosol] + L-alanyl-L-glutamate [cytosol] + H+ [cytosol] + phosphate [cytosol]
   Genes: (CLST_RS03545 or CLST_RS04235 or CLST_RS00290 or CLST_RS11755) or (CLST_RS03535 or CLST_RS04225 or CLST_RS00280 or CLST_RS11765) or (CLST_RS00285 or CLST_RS03540 or CLST_RS04230 or CLST_RS11760) or (CLST_RS03525 or CLST_RS11750 or CLST_RS00270)
   MetaNetX MNXR27782

72. L-alanylglycine transport via ABC system (ALAGLYabc)
   L-alanylglycine [extracellular space] + ATP [cytosol] + H2O [cytosol] => ADP [cytosol] + L-alanylglycine [cytosol] + H+ [cytosol] + phosphate [cytosol]
   Genes: (CLST_RS11755 or CLST_RS00290 or CLST_RS04235 or CLST_RS03545) or (CLST_RS11765 or CLST_RS04225 or CLST_RS00280 or CLST_RS03535) or (CLST_RS00285 or CLST_RS03540 or CLST_RS04230 or CLST_RS11760) or (CLST_RS00270 or CLST_RS11750 or CLST_RS03525)
   MetaNetX MNXR66734

73. L-alanyl-L-histidine transport via ABC system (ALAHISabc)
   L-alanyl-L-histidine [extracellular space] + ATP [cytosol] + H2O [cytosol] => ADP [cytosol] + L-alanyl-L-histidine [cytosol] + H+ [cytosol] + phosphate [cytosol]
   Genes: (CLST_RS11755 or CLST_RS00290 or CLST_RS04235 or CLST_RS03545) or (CLST_RS11765 or CLST_RS00280 or CLST_RS04225 or CLST_RS03535) or (CLST_RS03540 or CLST_RS04230 or CLST_RS11760 or CLST_RS00285) or (CLST_RS00270 or CLST_RS11750 or CLST_RS03525)
   MetaNetX MNXR66735

74. L-alanyl-L-leucine transport via ABC system (ALALEUabc)
   L-alanyl-L-leucine [extracellular space] + ATP [cytosol] + H2O [cytosol] => ADP [cytosol] + L-alanyl-L-leucine [cytosol] + H+ [cytosol] + phosphate [cytosol]
   Genes: (CLST_RS03545 or CLST_RS04235 or CLST_RS00290 or CLST_RS11755) or (CLST_RS03535 or CLST_RS11765 or CLST_RS04225 or CLST_RS00280) or (CLST_RS00285 or CLST_RS03540 or CLST_RS04230 or CLST_RS11760) or (CLST_RS11750 or CLST_RS00270 or CLST_RS03525)
   MetaNetX MNXR66736

75. L-alanyl-L-threonine transport via ABC system (ALATHRabc)
   L-alanyl-L-threonine [extracellular space] + ATP [cytosol] + H2O [cytosol] => ADP [cytosol] + L-alanyl-L-threonine [cytosol] + H+ [cytosol] + phosphate [cytosol]
   Genes: (CLST_RS00290 or CLST_RS11755 or CLST_RS04235 or CLST_RS03545) or (CLST_RS04225 or CLST_RS00280 or CLST_RS11765 or CLST_RS03535) or (CLST_RS04230 or CLST_RS11760 or CLST_RS03540 or CLST_RS00285) or (CLST_RS11750 or CLST_RS00270 or CLST_RS03525)
   MetaNetX MNXR79909

76. L-Alanine Reversible Transport via Proton Symport (ALAt2r)
   L-alanine [extracellular space] + H+ [extracellular space] <=> L-alanine [cytosol] + H+ [cytosol]
   MetaNetX MNXR95704

77. Glucuronate transport in via proton symport 4-Hydroxyalprazolam Glucuronide (ALPZ_4OH_GLCt2)
   4-Hydroxyalprazolam Glucuronide [extracellular space] + H+ [extracellular space] => 4-Hydroxyalprazolam Glucuronide [cytosol] + H+ [cytosol]

78. beta-glucuronidase reaction product export 4-Hydroxyalprazolam (ALPZ_4OHte)
   4-Hydroxyalprazolam [cytosol] => 4-Hydroxyalprazolam [extracellular space]

79. Glucuronate transport in via proton symport Alpha-Hydroxyalprazolam Glucuronide (ALPZ_AOH_GLCt2)
   Alpha-Hydroxyalprazolam Glucuronide [extracellular space] + H+ [extracellular space] => Alpha-Hydroxyalprazolam Glucuronide [cytosol] + H+ [cytosol]

80. beta-glucuronidase reaction product export Alpha-Hydroxyalprazolam (ALPZ_AOHte)
   Alpha-Hydroxyalprazolam [cytosol] => Alpha-Hydroxyalprazolam [extracellular space]

81. Glucuronate transport in via proton symport Desmethylalfentanil Glucuronide (AM14 Glucuronide) (AM14_GLCt2)
   Desmethylalfentanil Glucuronide (AM14 Glucuronide) [extracellular space] + H+ [extracellular space] => Desmethylalfentanil Glucuronide (AM14 Glucuronide) [cytosol] + H+ [cytosol]

82. beta-glucuronidase reaction product export Desmethylalfentanil (AM14) (AM14te)
   Desmethylalfentanil (AM14) [cytosol] => Desmethylalfentanil (AM14) [extracellular space]

83. beta-glucuronidase reaction product export AM1c (cyclosporine) (AM1CCSte)
   AM1c (cyclosporine) [cytosol] => AM1c (cyclosporine) [extracellular space]

84. Glucuronate transport in via proton symport AM1c-glucuronide (cyclosporine) (AM1CGLCt2)
   AM1c-glucuronide (cyclosporine) [extracellular space] + H+ [extracellular space] => AM1c-glucuronide (cyclosporine) [cytosol] + H+ [cytosol]

85. Glucuronate transport in via proton symport N-(4-Hydroxyphenyl)Propanamide Glucuronide (AM5 Glucuronide) (AM5_GLCt2)
   N-(4-Hydroxyphenyl)Propanamide Glucuronide (AM5 Glucuronide) [extracellular space] + H+ [extracellular space] => N-(4-Hydroxyphenyl)Propanamide Glucuronide (AM5 Glucuronide) [cytosol] + H+ [cytosol]

86. beta-glucuronidase reaction product export N-(4-Hydroxyphenyl)Propanamide (AM5) (AM5te)
   N-(4-Hydroxyphenyl)Propanamide (AM5) [cytosol] => N-(4-Hydroxyphenyl)Propanamide (AM5) [extracellular space]

87. Glucuronate transport in via proton symport Desmethylnoralfentanil Glucuronide (AM6 Glucuronide) (AM6_GLCt2)
   Desmethylnoralfentanil Glucuronide (AM6 Glucuronide) [extracellular space] + H+ [extracellular space] => Desmethylnoralfentanil Glucuronide (AM6 Glucuronide) [cytosol] + H+ [cytosol]

88. beta-glucuronidase reaction product export Desmethylnoralfentanil (AM6) (AM6te)
   Desmethylnoralfentanil (AM6) [cytosol] => Desmethylnoralfentanil (AM6) [extracellular space]

89. Glucuronate transport in via proton symport Carboxylamiodarone Glucuronide (M19) (AMIO_C_GLCt2)
   Carboxylamiodarone Glucuronide (M19) [extracellular space] + H+ [extracellular space] => Carboxylamiodarone Glucuronide (M19) [cytosol] + H+ [cytosol]

90. beta-glucuronidase reaction product export Carboxylamiodarone (M12) (AMIO_Cte)
   Carboxylamiodarone (M12) [cytosol] => Carboxylamiodarone (M12) [extracellular space]

91. Glucuronate transport in via proton symport Amiodarone Glucuronide (M16) (AMIO_GLCt2)
   Amiodarone Glucuronide (M16) [extracellular space] + H+ [extracellular space] => Amiodarone Glucuronide (M16) [cytosol] + H+ [cytosol]

92. beta-glucuronidase reaction product export Amiodarone (AMIOte)
   Amiodarone [cytosol] => Amiodarone [extracellular space]

93. Glucuronate transport in via proton symport Amantadine M6 Glucuronide (AMNTD_M6_GLCt2)
   Amantadine M6 Glucuronide [extracellular space] + H+ [extracellular space] => Amantadine M6 Glucuronide [cytosol] + H+ [cytosol]

94. beta-glucuronidase reaction product export Oxidation Product Of M3 M6 (AMNTD_M6te)
   Oxidation Product Of M3 M6 [cytosol] => Oxidation Product Of M3 M6 [extracellular space]

95. Glucuronate transport in via proton symport 4-Aminobenzoylglycine Glucuronide (AMN_B_GLY_GLCt2)
   4-Aminobenzoylglycine Glucuronide [extracellular space] + H+ [extracellular space] => 4-Aminobenzoylglycine Glucuronide [cytosol] + H+ [cytosol]

96. beta-glucuronidase reaction product export 4-Aminobenzoylglycine (AMN_B_GLYte)
   4-Aminobenzoylglycine [cytosol] => 4-Aminobenzoylglycine [extracellular space]

97. L-arabinose transport via ABC system (ARBabc), EC 3.6.3.17
   L-arabinose [extracellular space] + ATP [cytosol] + H2O [cytosol] => ADP [cytosol] + L-arabinose [cytosol] + H+ [cytosol] + phosphate [cytosol]
   Genes: ((CLST_RS12395 or CLST_RS01140) and (CLST_RS12405 or CLST_RS02125 or CLST_RS10545) and (CLST_RS12400 or CLST_RS10540)) or CLST_RS12590 or CLST_RS11995 or CLST_RS12000 or CLST_RS12005
   MetaNetX MNXR774

98. arsenite transport via diffusion (ASO3t)
   arsenite [extracellular space] <=> arsenite [cytosol]
   Genes: CLST_RS03240 or CLST_RS08165
   MetaNetX MNXR854

99. Arsenate transport via permease (ASO4t)
   arsenate [extracellular space] <=> arsenate [cytosol]
   Genes: CLST_RS03240 or CLST_RS08165
   MetaNetX MNXR66725

100. beta-glucuronidase reaction product export atorvastatin-acid (ATVACIDte)
   atorvastatin-acid [cytosol] => atorvastatin-acid [extracellular space]

101. Glucuronate transport in via proton symport atorvastatin-acyl-glucuronide / G2 (ATVACYLGLUCt2)
   atorvastatin-acyl-glucuronide / G2 [extracellular space] + H+ [extracellular space] => atorvastatin-acyl-glucuronide / G2 [cytosol] + H+ [cytosol]

102. Glucuronate transport in via proton symport atorvastatin-ether-glucuronide -G1 (ATVETHGLUCt2)
   atorvastatin-ether-glucuronide -G1 [extracellular space] + H+ [extracellular space] => atorvastatin-ether-glucuronide -G1 [cytosol] + H+ [cytosol]

103. Glucuronate transport in via proton symport atorvastatin-lactone-ether-glucuronide / G3 (ATVLACGLUCt2)
   atorvastatin-lactone-ether-glucuronide / G3 [extracellular space] + H+ [extracellular space] => atorvastatin-lactone-ether-glucuronide / G3 [cytosol] + H+ [cytosol]

104. beta-glucuronidase reaction product export atorvastatin-lactone (ATVLACte)
   atorvastatin-lactone [cytosol] => atorvastatin-lactone [extracellular space]

105. Glucuronate transport in via proton symport Bis-(P-Hydroxy-Phenyl)-Pyridyl-2-Methane Glucuronide (BHPM_GLCt2)
   Bis-(P-Hydroxy-Phenyl)-Pyridyl-2-Methane Glucuronide [extracellular space] + H+ [extracellular space] => Bis-(P-Hydroxy-Phenyl)-Pyridyl-2-Methane Glucuronide [cytosol] + H+ [cytosol]

106. beta-glucuronidase reaction product export (Bis-(P-Hydroxyphenyl)-Pyridyl-2-Methane (BHPMte)
   (Bis-(P-Hydroxyphenyl)-Pyridyl-2-Methane [cytosol] => (Bis-(P-Hydroxyphenyl)-Pyridyl-2-Methane [extracellular space]

107. beta-glucuronidase reaction product export BILR 355 (BILR_355te)
   BILR 355 [cytosol] => BILR 355 [extracellular space]

108. Glucuronate transport in via proton symport BILR M10 (BILR_M10t2)
   BILR M10 [extracellular space] + H+ [extracellular space] => BILR M10 [cytosol] + H+ [cytosol]

109. Glucuronate transport in via proton symport BILR M12 (BILR_M12t2)
   BILR M12 [extracellular space] + H+ [extracellular space] => BILR M12 [cytosol] + H+ [cytosol]

110. beta-glucuronidase reaction product export BILR M14 (BILR_M14te)
   BILR M14 [cytosol] => BILR M14 [extracellular space]

111. Glucuronate transport in via proton symport BILR M15 (BILR_M15t2)
   BILR M15 [extracellular space] + H+ [extracellular space] => BILR M15 [cytosol] + H+ [cytosol]

112. Glucuronate transport in via proton symport BILR M16 (BILR_M16t2)
   BILR M16 [extracellular space] + H+ [extracellular space] => BILR M16 [cytosol] + H+ [cytosol]

113. beta-glucuronidase reaction product export BILR M7 (BILR_M7te)
   BILR M7 [cytosol] => BILR M7 [extracellular space]

114. Glucuronate transport in via proton symport Bosentan Glucuronide (BSN_GLCt2)
   Bosentan Glucuronide [extracellular space] + H+ [extracellular space] => Bosentan Glucuronide [cytosol] + H+ [cytosol]

115. beta-glucuronidase reaction product export Bosentan (BSNte)
   Bosentan [cytosol] => Bosentan [extracellular space]

116. Biotin transport via ABC system (BTNabc)
   ATP [cytosol] + Biotin [extracellular space] + H2O [cytosol] => ADP [cytosol] + Biotin [cytosol] + H+ [cytosol] + phosphate [cytosol]
   Genes: CLST_RS01715
   MetaNetX MNXR27598

117. butanesulfonate transport via ABC system (BUTSO3abc)
   ATP [cytosol] + butanesulfonate [extracellular space] + H2O [cytosol] => ADP [cytosol] + butanesulfonate [cytosol] + H+ [cytosol] + phosphate [cytosol]
   Genes: unknown genes and (CLST_RS09280 or CLST_RS09160 or CLST_RS06185)
   MetaNetX MNXR55116

118. Glucuronate transport in via proton symport Benzoic Acid Glucuronide (BZ_GLCt2)
   Benzoic Acid Glucuronide [extracellular space] + H+ [extracellular space] => Benzoic Acid Glucuronide [cytosol] + H+ [cytosol]

119. beta-glucuronidase reaction product export Benzoate (BZte)
   benzoate [cytosol] => benzoate [extracellular space]

120. Glucuronate transport in via proton symport (in),S-carboxy ibuprofen glucuronide (CARIBUPGLU_St2)
   S-carboxy ibuprofen glucuronide [extracellular space] + H+ [extracellular space] => S-carboxy ibuprofen glucuronide [cytosol] + H+ [cytosol]

121. beta-glucuronidase reaction product export,S-carboxy ibuprofen (CARIBUP_Ste)
   S-carboxy ibuprofen [cytosol] => S-carboxy ibuprofen [extracellular space]

122. Calcium transport via proton antiport, irreversible (CAt4i)
   calcium(2+) [extracellular space] + H+ [cytosol] => calcium(2+) [cytosol] + H+ [extracellular space]
   MetaNetX MNXR1036

123. Cob(1)alamin transport via ABC system (CBL1abc), EC 3.6.3.33
   ATP [cytosol] + Cob(I)alamin [extracellular space] + H2O [cytosol] => ADP [cytosol] + Cob(I)alamin [cytosol] + H+ [cytosol] + phosphate [cytosol]
   Genes: CLST_RS10415 and unknown genes and CLST_RS10410
   MetaNetX MNXR81871

124. Cob(II)alamin transport via ABC system (CBL2abc)
   ATP [cytosol] + Cob(II)alamin [extracellular space] + H2O [cytosol] => ADP [cytosol] + Cob(II)alamin [cytosol] + H+ [cytosol] + phosphate [cytosol]
   Genes: CLST_RS10415 and unknown gene and CLST_RS10410
   MetaNetX MNXR79901

125. Glucuronate transport in via proton symport Carbamazepine Glucuronide (CBZ_GLCt2)
   Carbamazepine Glucuronide [extracellular space] + H+ [extracellular space] => Carbamazepine Glucuronide [cytosol] + H+ [cytosol]

126. beta-glucuronidase reaction product export Carbamazepine (CBZte)
   Carbamazepine [cytosol] => Carbamazepine [extracellular space]

127. cadmium transport out via ABC system (CD2abc1), EC 3.6.3.3, 3.6.3.46
   ATP [cytosol] + Cadmium [cytosol] + H2O [cytosol] => ADP [cytosol] + Cadmium [extracellular space] + H+ [cytosol] + phosphate [cytosol]
   Genes: CLST_RS09885 or CLST_RS03335
   MetaNetX MNXR19981

128. Glucuronate transport in via proton symport CD6168 Glucuronide (CD6168_GLCt2)
   CD6168 Glucuronide [extracellular space] + H+ [extracellular space] => CD6168 Glucuronide [cytosol] + H+ [cytosol]

129. beta-glucuronidase reaction product export CD6168 (CD6168te)
   CD6168 [cytosol] => CD6168 [extracellular space]

130. Cellobiose transport via ATP transporter (CELLBabc)
   ATP [cytosol] + cellobiose [extracellular space] + H2O [cytosol] => ADP [cytosol] + cellobiose [cytosol] + H+ [cytosol] + phosphate [cytosol]

131. L-cysteinylglycine transport via ABC system (CGLYabc)
   ATP [cytosol] + L-cysteinylglycine [extracellular space] + H2O [cytosol] => ADP [cytosol] + L-cysteinylglycine [cytosol] + H+ [cytosol] + phosphate [cytosol]
   Genes: (CLST_RS04235 or CLST_RS03545 or CLST_RS11755 or CLST_RS00290) or (CLST_RS04225 or CLST_RS00280 or CLST_RS11765 or CLST_RS03535) or (CLST_RS11760 or CLST_RS04230 or CLST_RS03540 or CLST_RS00285) or (CLST_RS00270 or CLST_RS11750 or CLST_RS03525)
   MetaNetX MNXR1130

132. Glucuronate transport in via proton symport Chloramphenicol 3-Glucuronide (CHLPHNCL_GLCt2)
   Chloramphenicol 3-Glucuronide [extracellular space] + H+ [extracellular space] => Chloramphenicol 3-Glucuronide [cytosol] + H+ [cytosol]

133. beta-glucuronidase reaction product export Chloramphenicol (CHLPHNCLte)
   Chloramphenicol [cytosol] => Chloramphenicol [extracellular space]

134. Glucuronate transport in via proton symport Carboxycelecoxib Glucuronide (CLCXB_C_GLCt2)
   Carboxycelecoxib Glucuronide [extracellular space] + H+ [extracellular space] => Carboxycelecoxib Glucuronide [cytosol] + H+ [cytosol]

135. beta-glucuronidase reaction product export Carboxycelecoxib (CLCXB_Cte)
   Carboxycelecoxib [cytosol] => Carboxycelecoxib [extracellular space]

136. Glucuronate transport in via proton symport Celecoxib Glucuronide (CLCXB_GLCt2)
   Celecoxib Glucuronide [extracellular space] + H+ [extracellular space] => Celecoxib Glucuronide [cytosol] + H+ [cytosol]

137. beta-glucuronidase reaction product export Celecoxib (CLCXBte)
   Celecoxib [cytosol] => Celecoxib [extracellular space]

138. beta-glucuronidase reaction product export Clopidogrel Carboxylic Acid (CLOBI_Cte)
   Clopidogrel Carboxylic Acid [cytosol] => Clopidogrel Carboxylic Acid [extracellular space]

139. Glucuronate transport in via proton symport Clopidogrel Acyl-Beta-D-Glucuronide (CLOBI_GLCt2)
   Clopidogrel Acyl-Beta-D-Glucuronide [extracellular space] + H+ [extracellular space] => Clopidogrel Acyl-Beta-D-Glucuronide [cytosol] + H+ [cytosol]

140. CO2 Transporter via Diffusion (CO2t)
   CO2 [extracellular space] <=> CO2 [cytosol]
   MetaNetX MNXR96810

141. cobalt transport in/out via permease (no H+) (COBALTt5)
   Co2+ [cytosol] <=> Co2+ [extracellular space]
   Genes: CLST_RS00125
   MetaNetX MNXR82021

142. chromate transport out via proton antiport (CRO4t3)
   chromate [cytosol] + H+ [extracellular space] <=> chromate [extracellular space] + H+ [cytosol]
   Genes: CLST_RS03460 or CLST_RS03465
   MetaNetX MNXR79905

143. beta-glucuronidase reaction product export cerivastatin-M1 (CRVSM1te)
   cerivastatin-M1 [cytosol] => cerivastatin-M1 [extracellular space]

144. beta-glucuronidase reaction product export cerivastatin-M23 (CRVSM23te)
   cerivastatin-M23 [cytosol] => cerivastatin-M23 [extracellular space]

145. Glucuronate transport in via proton symport cerivastatin-M1-glucuronide (CVM1GLUCt2)
   cerivastatin-M1-glucuronide [extracellular space] + H+ [extracellular space] => cerivastatin-M1-glucuronide [cytosol] + H+ [cytosol]

146. Glucuronate transport in via proton symport cerivastatin-M23-glucuronide (CVM23GLUCt2)
   cerivastatin-M23-glucuronide [extracellular space] + H+ [extracellular space] => cerivastatin-M23-glucuronide [cytosol] + H+ [cytosol]

147. Glucuronate transport in via proton symport Deaminated Amiodarone Glucuronide (M14) (DAA_GLCt2)
   Deaminated Amiodarone Glucuronide (M14) [extracellular space] + H+ [extracellular space] => Deaminated Amiodarone Glucuronide (M14) [cytosol] + H+ [cytosol]

148. beta-glucuronidase reaction product export Deaminated Amiodarone (M5) (DAAte)
   Deaminated Amiodarone (M5) [cytosol] => Deaminated Amiodarone (M5) [extracellular space]